IMP biosynthesis via salvage pathway in Vicingus serpentipes

Class: Purine metabolism. Proteins placed by automatic annotation (unreviewed entries).

Sub-pathway: IMP from hypoxanthine
Step 1 of 1: hypoxanthine phosphoribosyltransferase (EC 2.4.2.8). Genes: hpt (FRY74_03070, A0A5C6RY44)
  GMP + diphosphate = guanine + 5-phospho-alpha-D-ribose 1-diphosphate [RHEA:25424]
  IMP + diphosphate = hypoxanthine + 5-phospho-alpha-D-ribose 1-diphosphate [RHEA:17973]
